Type V secretion system in Desulfocapsa sulfexigens DSM 10523

Genome GCF_000341395.1 (Thermodesulfobacteriota); 1 of 4 orthologous groups present.

- TamB, Autotransporter translocation and assembly protein TamB (COG2911): UWK_RS10920 (WP_015404426.1, 1220 aa)
Not found in this genome: FhaC (COG2831), Hia (COG5295), EstA (COG5571)
